One subsystem of AGORA2 Acinetobacter junii CIP 64 5, a genome-scale metabolic model of Acinetobacter junii CIP 64 5, version 2.01: 13 reactions and 13 genes.

1. ATP:2-deoxy-5-hydroxymethylcytidine-5-diphosphate phosphotransferase
   2-Deoxy-5-hydroxymethylcytidine-5-diphosphate + ATP <-> 2-Deoxy-5-hydroxymethylcytidine-5-triphosphate + ADP  (cytosol)
   Genes: WP_004908995.1

2. ATP:5-hydroxymethyldeoxycytidylate phosphotransferase
   2-Deoxy-5-hydroxymethylcytidine-5-diphosphate + ADP <-> 2-Deoxy-5-hydroxymethylcytidine 5-phosphate + ATP  (cytosol)
   Genes: WP_004965060.1

3. Dihydropyrimidinase (5, 6-Dihydrouracil), EC 3.5.2.2
   5,6-dihydrouracil + H2O -> N-carbamoyl-beta-alaninate + H+  (cytosol)
   Genes: F948_RS14345

4. Dihydropyrimidinase (Dihydrothymine), EC 3.5.2.2
   5,6-dihydrothymine + H2O -> 3-Ureidoisobutyrate + H+  (cytosol)
   Genes: F948_RS14345

5. DUTP Diphosphatase, EC 3.6.1.-, 3.6.1.23, 3.6.1.9
   dUTP + H2O -> dUMP + H+ + Diphosphate  (cytosol)
   Genes: (WP_004913924.1 or F948_RS03490) or (F948_RS08470 or H2677_RS09365 or WP_004960574.1 or F948_RS04760)

6. 5-Nucleotidase (dUMP), EC 3.1.3.5, 3.1.3.89
   dUMP + H2O -> Deoxyuridine + phosphate  (cytosol)
   Genes: F948_RS11540 or F948_RS02120

7. 5-Nucleotidase (dCMP), EC 3.1.3.5, 3.1.3.89
   dCMP + H2O -> Deoxycytidine + phosphate  (cytosol)
   Genes: F948_RS11540

8. Deoxycytidine Deaminase, EC 3.5.4.5
   Deoxycytidine + H2O + H+ -> Deoxyuridine + Ammonium  (cytosol)
   Genes: F948_RS10090

9. 5-Nucleotidase (CMP), EC 3.1.3.5, 3.1.3.91
   CMP + H2O -> Cytidine + phosphate  (cytosol)
   Genes: F948_RS11540

10. Cytidine Deaminase, EC 3.5.4.5
   Cytidine + H2O + H+ -> Ammonium + Uridine  (cytosol)
   Genes: F948_RS10090

11. 5-Nucleotidase (dTMP), EC 3.1.3.35, 3.1.3.5, 3.1.3.89
   dTMP + H2O -> phosphate + Thymidine  (cytosol)
   Genes: F948_RS11540

12. P1,P4-Bis(5-nucleosyl)-tetraphosphate nucleotidohydrolase, EC 3.6.1.17
   H2O + P1,P4-Bis(5-uridyl) tetraphosphate; UppppU <-> 2 H+ + UMP + UTP  (cytosol)
   Genes: F948_RS06630

13. 5-Nucleotidase (UMP), EC 3.1.3.5
   H2O + UMP -> phosphate + Uridine  (cytosol)
   Genes: F948_RS11540

Subsystem: Pyrimidine catabolism